Menaquinone biosynthesis in Iamia majanohamensis DSM 19957

Genome GCF_028532485.1 (Actinomycetota); 8 of 12 orthologous groups present.

- MenF, Isochorismate synthase (COG1169; EC 5.4.4.2): PO878_RS09755 (WP_272738523.1, 406 aa)
- MenD, 2-succinyl-5-enolpyruvyl-6-hydroxy-3-cyclohexene-1-carboxylate synthase (COG1165; EC 2.2.1.9): PO878_RS09745 (WP_272738521.1, 600 aa)
- MenH, 2-succinyl-6-hydroxy-2,4-cyclohexadiene-1-carboxylate synthase (COG0596; EC 4.2.99.20): PO878_RS00930 (WP_272736807.1, 287 aa), PO878_RS01660 (WP_272736945.1, 317 aa), PO878_RS02135 (WP_272737039.1, 335 aa), PO878_RS02470 (WP_272737105.1, 268 aa), PO878_RS03180 (WP_272737247.1, 308 aa), PO878_RS03340 (WP_272737278.1, 279 aa), PO878_RS04665 (WP_272737532.1, 378 aa), PO878_RS04835 (WP_272737566.1, 295 aa), PO878_RS04925 (WP_272737583.1, 287 aa), PO878_RS05285 (WP_272737653.1, 270 aa), PO878_RS07100 (WP_272738011.1, 304 aa), PO878_RS08615 (WP_272738301.1, 283 aa), PO878_RS09310 (WP_272738434.1, 243 aa), PO878_RS09740 (WP_272738520.1, 256 aa), PO878_RS09905 (WP_272738553.1, 294 aa), PO878_RS12930 (WP_272734926.1, 381 aa), PO878_RS13235 (WP_272734985.1, 299 aa), PO878_RS14145 (WP_272735169.1, 536 aa), PO878_RS15770 (WP_272735484.1, 278 aa), PO878_RS16245 (WP_272735577.1, 328 aa), PO878_RS16265 (WP_272735581.1, 300 aa), PO878_RS16510 (WP_272735629.1, 255 aa), PO878_RS16795 (WP_272735685.1, 299 aa), PO878_RS17135 (WP_272735753.1, 300 aa), PO878_RS17420 (WP_272735806.1, 224 aa), PO878_RS17750 (WP_272735868.1, 326 aa), PO878_RS19195 (WP_272736150.1, 332 aa), PO878_RS19215 (WP_272736154.1, 297 aa), PO878_RS20165 (WP_272736333.1, 295 aa), PO878_RS20275 (WP_272736353.1, 324 aa), PO878_RS20680 (WP_272736434.1, 303 aa), PO878_RS20805 (WP_272736459.1, 307 aa), PO878_RS20945 (WP_272736487.1, 289 aa), PO878_RS21215 (WP_272736538.1, 274 aa), PO878_RS21345 (WP_272736561.1, 290 aa)
- MenE/FadK, O-succinylbenzoic acid-CoA ligase (COG0318; EC 6.2.1.26): PO878_RS01755 (WP_272736964.1, 503 aa), PO878_RS03660 (WP_272737338.1, 553 aa), PO878_RS03810 (WP_272737367.1, 513 aa), PO878_RS05085 (WP_272737614.1, 520 aa), PO878_RS05210 (WP_272737638.1, 518 aa), PO878_RS06985 (WP_272737988.1, 509 aa), PO878_RS08120 (WP_272738208.1, 573 aa), PO878_RS08415 (WP_272738263.1, 524 aa), PO878_RS09305 (WP_272738433.1, 549 aa), PO878_RS09775 (WP_272738527.1, 546 aa), PO878_RS09780 (WP_272738528.1, 543 aa), PO878_RS10220 (WP_272738614.1, 536 aa), PO878_RS11215 (WP_272734592.1, 544 aa), PO878_RS11805 (WP_272734708.1, 543 aa), PO878_RS11810 (WP_272734709.1, 390 aa), PO878_RS12170 (WP_272734780.1, 449 aa), PO878_RS13535 (WP_272735045.1, 513 aa), PO878_RS13630 (WP_272735065.1, 540 aa), PO878_RS13665 (WP_272735072.1, 490 aa), PO878_RS15200 (WP_272735375.1, 540 aa), PO878_RS15415 (WP_272735417.1, 927 aa), PO878_RS16080 (WP_272735546.1, 563 aa), PO878_RS16475 (WP_272735622.1, 515 aa), PO878_RS16655 (WP_272735658.1, 535 aa), PO878_RS16735 (WP_272735673.1, 553 aa), PO878_RS16800 (WP_272735686.1, 555 aa), PO878_RS17100 (WP_272735746.1, 522 aa), PO878_RS17425 (WP_272735807.1, 514 aa), PO878_RS17430 (WP_272735808.1, 531 aa), PO878_RS19885 (WP_272736278.1, 498 aa), PO878_RS20030 (WP_272736306.1, 866 aa)
- MenB, 1,4-dihydroxy-2-naphthoyl-CoA synthase (COG0447; EC 4.1.3.36): PO878_RS09730 (WP_272738518.1, 298 aa)
- FadM, 1,4-dihydroxy-2-naphthoyl-CoA hydrolase (COG0824; EC 3.1.2.28): PO878_RS03705 (WP_272737347.1, 155 aa), PO878_RS11410 (WP_272734630.1, 133 aa)
- MenA, 1,4-dihydroxy-2-naphthoate polyprenyltransferase (COG1575; EC 2.5.1.74): PO878_RS09735 (WP_272738519.1, 304 aa)
- Add, 6-amino-6-deoxyfutalosine deaminase (COG1816; EC 3.5.4.40): PO878_RS02895 (WP_272737190.1, 352 aa), PO878_RS02915 (WP_272737194.1, 331 aa), PO878_RS02925 (WP_272737196.1, 342 aa), PO878_RS14260 (WP_272735191.1, 365 aa)
Not found in this genome: MenC (COG1441), MqnA (COG1427), MtnN (COG0775), MqnD (COG2107)
